One subsystem of Photobacterium_phosphoreum_S22_bc18__testmultiplegenomes.RAST.fbamodel (TheMEMOLab/SalmonMicrobialGenomeAtlas_SMGA), a genome-scale metabolic model of Photobacterium phosphoreum: 12 reactions and 10 genes.
The model file names no subsystems; reactions are grouped by the subsystem or pathway that their identifiers have in BiGG, VMH, KEGG or MetaCyc, so a group may be only a fragment of its pathway.

1. rxn03012, EC 3.5.99.-
   L-2-Amino-6-oxopimelate → H2O + H+ + tetrahydrodipicolinate  (cytosol_0)
   Genes: unknown gene

2. Succinyl CoA 2 3 4 5 tetrahydropyridine 2 6 dicarboxylate N succinyltransferase, EC 2.3.1.117
   H2O + Succinyl-CoA + tetrahydrodipicolinate → CoA + N-Succinyl-L-2-amino-6-oxopimelate  (cytosol_0)
   Genes: Photobacterium_phosphoreum_S22_bc18__testmultiplegenomes.RAST.CDS.2053

3. N Succinyl L 2 6 diaminoheptanedioate 2 oxoglutarate amino transferase, EC 2.6.1.17
   N-Succinyl-L-2-amino-6-oxopimelate + L-Glutamate → 2-Oxoglutarate + N-Succinyl-L-2,6-diaminopimelate  (cytosol_0)
   Genes: unknown gene

4. N-Succinyl-LL-2,6-diaminoheptanedioate amidohydrolase, EC 3.5.1.18
   H2O + N-Succinyl-L-2,6-diaminopimelate ⇌ Succinate + LL-2,6-Diaminopimelate  (cytosol_0)
   Genes: Photobacterium_phosphoreum_S22_bc18__testmultiplegenomes.RAST.CDS.1717 or Photobacterium_phosphoreum_S22_bc18__testmultiplegenomes.RAST.CDS.263

5. LL-2,6-Diaminoheptanedioate 2-epimerase, EC 5.1.1.7
   LL-2,6-Diaminopimelate ⇌ meso-2,6-Diaminopimelate  (cytosol_0)
   Genes: Photobacterium_phosphoreum_S22_bc18__testmultiplegenomes.RAST.CDS.2676

6. UDP N acetylmuramoyl L alanyl D glutamate L meso 2 6 diaminoheptanedioate gamma ligase ADP forming, EC 6.3.2.13
   ATP + meso-2,6-Diaminopimelate + UDP-N-acetylmuramoyl-L-alanyl-D-glutamate → ADP + Phosphate + H+ + UDP-N-acetylmuramoyl-L-alanyl-D-gamma-glutamyl-meso-2-6-diaminopimelate  (cytosol_0)
   Genes: Photobacterium_phosphoreum_S22_bc18__testmultiplegenomes.RAST.CDS.2227 or Photobacterium_phosphoreum_S22_bc18__testmultiplegenomes.RAST.CDS.2228

7. UDP N acetylmuramoyl L alanyl D glutamyl meso 2 6 diaminoheptanedioate D alanyl D alanine ligaseADP forming, EC 6.3.2.10, 6.3.2.15
   ATP + Ala-Ala + UDP-N-acetylmuramoyl-L-alanyl-D-gamma-glutamyl-meso-2-6-diaminopimelate → ADP + Phosphate + H+ + UDP-N-acetylmuramoyl-L-alanyl-D-glutamyl-6-carboxy-L-lysyl-D-alanyl- D-alanine  (cytosol_0)
   Genes: Photobacterium_phosphoreum_S22_bc18__testmultiplegenomes.RAST.CDS.2226

8. meso 2 6 diaminoheptanedioate carboxy lyase L lysine forming, EC 4.1.1.20
   H+ + meso-2,6-Diaminopimelate → CO2 + L-Lysine  (cytosol_0)
   Genes: Photobacterium_phosphoreum_S22_bc18__testmultiplegenomes.RAST.CDS.2675

9. 2,3,4,5-Tetrahydrodipicolinate:NADP+ oxidoreductase, EC 1.3.1.26
   NADP + tetrahydrodipicolinate ⇌ NADPH + H+ + Dihydrodipicolinate  (cytosol_0)
   Genes: Photobacterium_phosphoreum_S22_bc18__testmultiplegenomes.RAST.CDS.47

10. 2,3,4,5-tetrahydrodipicolinate:NADP+ 4-oxidoreductase
   H2O + NADP + tetrahydrodipicolinate ⇌ NADPH + H+ + (2S,4S)-4-Hydroxy-2,3,4,5-tetrahydrodipicolinate  (cytosol_0)
   Genes: Photobacterium_phosphoreum_S22_bc18__testmultiplegenomes.RAST.CDS.47

11. L-aspartate-4-semialdehyde hydro-lyase [adding pyruvate and cyclizing; (2S,4S)-4-hydroxy-2,3,4,5-tetrahydrodipicolinate-forming], EC 4.3.3.7
   Pyruvate + L-Aspartate4-semialdehyde ⇌ H2O + H+ + (2S,4S)-4-Hydroxy-2,3,4,5-tetrahydrodipicolinate  (cytosol_0)
   Genes: Photobacterium_phosphoreum_S22_bc18__testmultiplegenomes.RAST.CDS.1959

12. 2,3,4,5-tetrahydrodipicolinate:NAD+ 4-oxidoreductase, EC 1.17.1.8
   H2O + NAD + tetrahydrodipicolinate ⇌ NADH + H+ + (2S,4S)-4-Hydroxy-2,3,4,5-tetrahydrodipicolinate  (cytosol_0)
   Genes: Photobacterium_phosphoreum_S22_bc18__testmultiplegenomes.RAST.CDS.47

Subsystem: Lysine biosynthesis